A KEGG organism pathway
Organism: Moraxella veridica (Prokaryotes > Bacteria > other Gammaproteobacteria > Moraxella)
The steps and any description are KEGG's general ones. This genome's genes are matched to them by orthology.
Only part of this genome's gene assignments is listed here.

Genes
ligA (ACE1C5_09000): DNA ligase (NAD+) [K01972; EC 6.5.1.2]
dnaE (ACE1C5_05790): DNA polymerase III subunit alpha [K02337; EC 2.7.7.7]
dnaN (ACE1C5_09940): DNA polymerase III subunit beta [K02338; EC 2.7.7.7]
dnaX (ACE1C5_04950): DNA polymerase III subunit gamma/tau [K02343; EC 2.7.7.7]
ssb (ACE1C5_00445): single-strand DNA-binding protein [K03111]
xseA (ACE1C5_04635): exodeoxyribonuclease VII large subunit [K03601; EC 3.1.11.6]
xseB (ACE1C5_05635): exodeoxyribonuclease VII small subunit [K03602; EC 3.1.11.6]
recJ (ACE1C5_01355): single-stranded-DNA-specific exonuclease [K07462; EC 3.1.-.-]
dnaQ (ACE1C5_04365): ribonuclease HI / DNA polymerase III subunit epsilon [K14159; EC 3.1.26.4, 2.7.7.7]

Name of this pathway: Mismatch repair - Moraxella veridica
KEGG pathway mvf03430
Class: Genetic Information Processing > Replication and repair
